Vitamin B12 metabolism in Actinomyces timonensis DSM 23838
Subsystem of AGORA2 Actinomyces timonensis DSM 23838, a genome-scale metabolic model of Actinomyces timonensis DSM 23838, version 2.01. It holds 6 reactions.

1. Cobinamide adenyltransferase (CBIAT), EC 2.5.1.17
   ATP + Cobinamide + proton ⇌ Adenosyl cobinamide + triphosphate(5-)  (cytosol)
   MetaNetX MNXR81868

2. Adenosyl cobinamide kinase (ADOCBIK), EC 2.7.1.156
   Adenosyl cobinamide + ATP → Adenosyl cobinamide phosphate + ADP + proton  (cytosol)
   MetaNetX MNXR81559

3. Adenosyl cobinamide phosphate guanyltransferase (ACBIPGT), EC 2.7.1.156
   Adenosyl cobinamide phosphate + GTP + proton → Adenosine-GDP-cobinamide + Diphosphate  (cytosol)
   MetaNetX MNXR356

4. Adenosylcobalamin 5-phosphate synthase (ADOCBLS), EC 3.1.3.73
   Adenosine-GDP-cobinamide + N1-(alpha-D-ribosyl)-5,6-dimethylbenzimidazole → Adenosylcobalamin + GMP + proton  (cytosol)
   MetaNetX MNXR81563

5. Oxygen Independent coproporphyrinogen-III oxidase (CPPPGO2), EC 1.3.99.22
   2 S-Adenosyl-L-methionine + Coproporphyrinogen III → 2 Carbon dioxide + 2 5-Deoxyadenosine + 2 L-methionine + Protoporphyrinogen IX  (cytosol)
   MetaNetX MNXR1273

6. alpha-ribazole 5-phosphate phosphatase (RZ5PP), EC 3.1.3.-
   N1-(5-Phospho-alpha-D-ribosyl)-5,6-dimethylbenzimidazole + Water → hydrogenphosphate + N1-(alpha-D-ribosyl)-5,6-dimethylbenzimidazole  (cytosol)
   MetaNetX MNXR4671